evm.TU.supercontig_73.3 targets
Carica papaya, PlantRegMap

Method: promoter scan with the factor's binding motif, no further support

Genes with the motif in their promoter (259):
evm.TU.supercontig_142.13, evm.TU.supercontig_18.107, evm.TU.supercontig_101.11, evm.TU.supercontig_7.129, evm.TU.supercontig_92.114, evm.TU.supercontig_1395.1, evm.TU.supercontig_376.4, evm.TU.supercontig_991.1, evm.TU.supercontig_9.34, evm.TU.supercontig_80.27, evm.TU.supercontig_1076.1, evm.TU.supercontig_754.4, evm.TU.supercontig_104.68, evm.TU.supercontig_97.50, evm.TU.supercontig_155.28, evm.TU.supercontig_20.139, evm.TU.supercontig_1771.2, gevm.TU.contig_27582.2, evm.TU.supercontig_20.109, evm.TU.supercontig_2293.2, evm.TU.supercontig_435.3, evm.TU.supercontig_4.79, evm.TU.supercontig_27.129, evm.TU.supercontig_9.134, evm.TU.supercontig_9.202,
evm.TU.supercontig_9.78, evm.TU.supercontig_81.90, evm.TU.supercontig_4561.1, evm.TU.supercontig_82.34, evm.TU.contig_33371, evm.TU.supercontig_328.7, evm.TU.supercontig_123.36, evm.TU.supercontig_61.3, evm.TU.supercontig_2.359, evm.TU.supercontig_56.74, evm.TU.supercontig_113.10, evm.TU.supercontig_39.87, evm.TU.supercontig_87.89, evm.TU.supercontig_58.106, evm.TU.contig_36476, evm.TU.supercontig_21.54, evm.TU.supercontig_274.3, evm.TU.supercontig_2.119, evm.TU.supercontig_78.75, evm.TU.supercontig_6.225, evm.TU.supercontig_2307.1, evm.TU.contig_35058, evm.TU.supercontig_31.32, evm.TU.supercontig_13.203, evm.TU.supercontig_104.20,
evm.TU.supercontig_597.1, evm.TU.supercontig_85.125, evm.TU.supercontig_121.23, evm.TU.supercontig_3.217, evm.TU.supercontig_5.315, evm.TU.supercontig_238.6, gevm.TU.contig_31932.1, evm.TU.supercontig_89.59, evm.TU.supercontig_33.126, evm.TU.supercontig_91.63, evm.TU.supercontig_8.120, evm.TU.supercontig_1938.1, evm.TU.contig_36278, evm.TU.supercontig_94.48, evm.TU.supercontig_1337.2, evm.TU.supercontig_45.36, evm.TU.supercontig_46.164, evm.TU.supercontig_81.137, evm.TU.supercontig_30.127, evm.TU.supercontig_4.32, evm.TU.supercontig_45.2, evm.TU.supercontig_25.115, evm.TU.supercontig_136.53, evm.TU.supercontig_81.111, evm.TU.supercontig_23.21,
evm.TU.supercontig_8.232, evm.TU.supercontig_530.4, evm.TU.supercontig_5.23, evm.TU.supercontig_2.371, evm.TU.supercontig_258.5, evm.TU.supercontig_333.2, evm.TU.supercontig_466.9, evm.TU.supercontig_191.15, evm.TU.supercontig_53.60, evm.TU.supercontig_57.55, evm.TU.supercontig_2858.1, evm.TU.supercontig_33.147, evm.TU.supercontig_400.1, evm.TU.supercontig_5.180, evm.TU.supercontig_27.200, evm.TU.supercontig_20.199, evm.TU.supercontig_33.6, evm.TU.supercontig_84.128, evm.TU.supercontig_7.240, evm.TU.supercontig_75.87, evm.TU.contig_31147, evm.TU.supercontig_88.47, evm.TU.supercontig_6.332, evm.TU.supercontig_277.5, gevm.TU.contig_41853.2,
evm.TU.supercontig_122.7, evm.TU.supercontig_11.178, evm.TU.supercontig_3.56, evm.TU.supercontig_80.55, evm.TU.supercontig_119.74, evm.TU.supercontig_48.25, evm.TU.contig_41035, evm.TU.supercontig_5.99, evm.TU.supercontig_5.230, evm.TU.supercontig_21.180, evm.TU.supercontig_66.4, evm.TU.supercontig_17.216, evm.TU.supercontig_231.13, evm.TU.supercontig_5.316, evm.TU.supercontig_12.158, evm.TU.supercontig_160.4, evm.TU.supercontig_1071.2, evm.TU.contig_36982, evm.TU.supercontig_52.115, evm.TU.supercontig_225.1, evm.TU.supercontig_307.1, evm.TU.supercontig_64.132, evm.TU.supercontig_77.9, evm.TU.supercontig_183.6, evm.TU.supercontig_353.5,
evm.TU.supercontig_30.115, evm.TU.supercontig_1127.3, evm.TU.supercontig_103.27, evm.TU.supercontig_8.11, evm.TU.supercontig_216.8, evm.TU.supercontig_18.144, evm.TU.supercontig_2.84, evm.TU.contig_40357, evm.TU.supercontig_8.256, evm.TU.supercontig_41.35, evm.TU.supercontig_72.57, evm.TU.supercontig_84.83, evm.TU.supercontig_1.355, evm.TU.supercontig_14.125, evm.TU.supercontig_59.90, evm.TU.supercontig_8.178, evm.TU.supercontig_3.278, evm.TU.supercontig_91.33, evm.TU.supercontig_2388.3, evm.TU.supercontig_369.2, evm.TU.supercontig_11.3, evm.TU.supercontig_65.78, evm.TU.supercontig_369.1, evm.TU.supercontig_817.1, evm.TU.supercontig_6.389,
evm.TU.supercontig_222.15, evm.TU.supercontig_107.18, evm.TU.supercontig_7.59, evm.TU.supercontig_46.59, evm.TU.supercontig_12.209, evm.TU.supercontig_107.40, evm.TU.contig_43585, evm.TU.supercontig_92.3, evm.TU.supercontig_12.141, evm.TU.contig_36602, evm.TU.supercontig_18.211, evm.TU.supercontig_126.45, evm.TU.supercontig_62.66, evm.TU.supercontig_86.33, evm.TU.supercontig_78.47, evm.TU.supercontig_107.103, evm.TU.supercontig_64.133, evm.TU.supercontig_170.5, evm.TU.supercontig_10.186, evm.TU.supercontig_91.32, evm.TU.supercontig_1346.1, evm.TU.supercontig_61.53, evm.TU.supercontig_1097.3, evm.TU.supercontig_33.70, evm.TU.supercontig_32.116,
evm.TU.supercontig_75.97, evm.TU.supercontig_32.19, evm.TU.supercontig_17.14, evm.TU.supercontig_340.1, evm.TU.supercontig_48.111, evm.TU.supercontig_107.16, evm.TU.supercontig_48.225, evm.TU.supercontig_0.153, evm.TU.supercontig_336.3, evm.TU.supercontig_3473.1, evm.TU.supercontig_189.36, evm.TU.supercontig_40.80, evm.TU.supercontig_103.38, evm.TU.supercontig_69.89, evm.TU.supercontig_273.1, evm.TU.supercontig_29.36, evm.TU.supercontig_80.118, evm.TU.supercontig_6.372, evm.TU.supercontig_24.40, evm.TU.contig_42357, evm.TU.supercontig_93.31, evm.TU.supercontig_55.139, evm.TU.supercontig_246.13, evm.TU.supercontig_3.280, evm.TU.supercontig_250.3,
evm.TU.supercontig_1026.2, evm.TU.supercontig_120.45, evm.TU.supercontig_1.235, evm.TU.supercontig_16.65, evm.TU.supercontig_46.77, evm.TU.supercontig_382.2, evm.TU.supercontig_662.1, evm.TU.supercontig_467.2, evm.TU.supercontig_16.122, evm.TU.supercontig_0.21, evm.TU.supercontig_78.78, evm.TU.supercontig_123.35, evm.TU.supercontig_17.6, evm.TU.supercontig_56.19, evm.TU.supercontig_92.33, evm.TU.supercontig_126.29, evm.TU.supercontig_101.23, evm.TU.supercontig_205.32, evm.TU.supercontig_102.35, evm.TU.supercontig_31.6, evm.TU.supercontig_80.56, evm.TU.contig_45198, evm.TU.supercontig_9.164, evm.TU.supercontig_108.25, evm.TU.supercontig_46.6,
evm.TU.supercontig_217.1, evm.TU.supercontig_65.158, evm.TU.supercontig_1.423, gevm.TU.contig_28186.2, evm.TU.supercontig_6.58, evm.TU.supercontig_2.40, evm.TU.contig_38165, evm.TU.supercontig_12.22, evm.TU.supercontig_144.11, evm.TU.supercontig_12.243, evm.TU.contig_36005, evm.TU.supercontig_9.193, evm.TU.supercontig_2.284, evm.TU.supercontig_12.280, evm.TU.supercontig_4.23, evm.TU.supercontig_37.84, evm.TU.supercontig_3.219, evm.TU.supercontig_77.10, evm.TU.supercontig_37.92, gevm.TU.contig_24415.14, evm.TU.supercontig_10.116, evm.TU.supercontig_49.44, evm.TU.supercontig_90.24, evm.TU.supercontig_5.33, evm.TU.supercontig_5.20,
evm.TU.contig_40239, evm.TU.supercontig_77.17, evm.TU.contig_32277, evm.TU.supercontig_2514.1, evm.TU.supercontig_64.19, evm.TU.supercontig_3.510, evm.TU.supercontig_9.143, evm.TU.supercontig_29.47, evm.TU.supercontig_1258.3
